A KEGG organism pathway
Organism: Saimiri boliviensis boliviensis (Bolivian squirrel monkey) (Eukaryotes > Animals > Mammals > Primates)
Projected from a reference pathway through KEGG orthologs, so not all of it need apply to this organism.

[Reactions]
Riboflavin => FMN. ATP + Riboflavin <=> ADP + FMN (R00549, EC 2.7.1.26). Catalysed by riboflavin kinase: 101033365, RFK (101050909).
FMN => FAD. ATP + FMN <=> Diphosphate + FAD (R00161, EC 2.7.7.2). Catalysed by FAD synthetase: FLAD1 (101032244).
FMN => Riboflavin. FMN + H2O <=> Riboflavin + Orthophosphate (R00548, EC 3.1.3.2). Catalysed by tartrate-resistant acid phosphatase type 5: ACP5 (101030502); low molecular weight phosphotyrosine protein phosphatase: ACP1 (101030694); lysosomal acid phosphatase: ACP2 (101053771).
Riboflavin => Reduced riboflavin. Reduced riboflavin + NADP+ <=> Riboflavin + NADPH + H+ (R05707, EC 1.5.1.30). Catalysed by biliverdin reductase / flavin reductase: BLVRB (101043206).
FAD => FMN. FAD + H2O <=> AMP + FMN (R00160, EC 3.6.1.9). Catalysed by ectonucleotide pyrophosphatase/phosphodiesterase family member 1/3: ENPP1 (101030013), ENPP3 (101038670).
FAD => FADH2. FAD + NADPH + H+ <=> FADH2 + NADP+ (R09520, EC 1.5.1.30). Catalysed by biliverdin reductase / flavin reductase: BLVRB.

Name of this pathway: Riboflavin metabolism - Saimiri boliviensis boliviensis (Bolivian squirrel monkey)
KEGG pathway sbq00740
Class: Metabolism > Metabolism of cofactors and vitamins
